Protoheme biosynthesis in Idiomarina tyrosinivorans

Class: Porphyrin-containing compound metabolism. Proteins placed by automatic annotation (unreviewed entries).

Sub-pathway: protoheme from protoporphyrin-IX
Step 1 of 1: protoporphyrin ferrochelatase (EC 4.98.1.1); coproporphyrin ferrochelatase (EC 4.99.1.9). Genes: hemH (CWI84_08685, A0A432ZQ44)
  heme b + 2 H(+) = protoporphyrin IX + Fe(2+) [RHEA:22584]
  Fe-coproporphyrin III + 2 H(+) = coproporphyrin III + Fe(2+) [RHEA:49572]
